1-deoxy-D-xylulose 5-phosphate biosynthesis in Kurthia sibirica

Class: Metabolic intermediate biosynthesis. Proteins placed by automatic annotation (unreviewed entries).

Sub-pathway: 1-deoxy-D-xylulose 5-phosphate from D-glyceraldehyde 3-phosphate and pyruvate
Step 1 of 1: 1-deoxy-D-xylulose-5-phosphate synthase (EC 2.2.1.7). Genes: dxs (DEX24_07805, A0A2U3ALT5)
  D-glyceraldehyde 3-phosphate + pyruvate + H(+) = 1-deoxy-D-xylulose 5-phosphate + CO2 [RHEA:12605]
